A KEGG organism pathway
Organism: Allomicrovenator marinus (Prokaryotes > Bacteria > Deltaproteobacteria > Allomicrovenator)
Projected from a reference pathway through KEGG orthologs, so not all of it need apply to this organism.

## Reaction sequence 1
(1) Propanoyl-CoA => (S)-Methylmalonyl-CoA. ATP + Propanoyl-CoA + HCO3- <=> ADP + Orthophosphate + (S)-Methylmalonyl-CoA (R01859, EC 6.4.1.3). Catalysed by propionyl-CoA carboxylase beta subunit: FRD01_04270, FRD01_04350.
(2) (S)-Methylmalonyl-CoA <=> (R)-Methylmalonyl-CoA. (R)-Methylmalonyl-CoA <=> (S)-Methylmalonyl-CoA (R02765, EC 5.1.99.1). Catalysed by methylmalonyl-CoA/ethylmalonyl-CoA epimerase: mce (FRD01_21405).
(3) (R)-Methylmalonyl-CoA <=> Succinyl-CoA (R00833, EC 5.4.99.2). Catalysed by methylmalonyl-CoA mutase: scpA (FRD01_07660).

## Further reactions
* Propanoyl-CoA <=> Propenoyl-CoA. Propanoyl-CoA + Oxygen <=> Propenoyl-CoA + Hydrogen peroxide (R12356, EC 1.3.3.6). Catalysed by acyl-CoA oxidase: FRD01_09985.
* Propenoyl-CoA <=> 3-Hydroxypropionyl-CoA. 3-Hydroxypropionyl-CoA <=> Propenoyl-CoA + H2O (R03045, EC 4.2.1.17). Catalysed by 3-hydroxyacyl-CoA dehydrogenase / enoyl-CoA hydratase / 3-hydroxybutyryl-CoA epimerase: fadJ (FRD01_08635).
* 3-Oxopropanoate => Acetyl-CoA. 3-Oxopropanoate + CoA + NAD+ <=> Acetyl-CoA + CO2 + NADH + H+ (R00705, EC 1.2.1.18, 1.2.1.27). Catalysed by malonate-semialdehyde dehydrogenase (acetylating) / methylmalonate-semialdehyde dehydrogenase: FRD01_15775.
* 3-Oxopropanoate => Acetyl-CoA. 3-Oxopropanoate + CoA + NADP+ <=> Acetyl-CoA + CO2 + NADPH + H+ (R00706, EC 1.2.1.18). Catalysed by malonate-semialdehyde dehydrogenase (acetylating) / methylmalonate-semialdehyde dehydrogenase: FRD01_15775.
* (Z)-But-2-ene-1,2,3-tricarboxylate <=> (2S,3R)-3-Hydroxybutane-1,2,3-tricarboxylate. (2S,3R)-3-Hydroxybutane-1,2,3-tricarboxylate <=> (Z)-But-2-ene-1,2,3-tricarboxylate + H2O (R04425, EC 4.2.1.99). Catalysed by aconitate hydratase A / 2-methylisocitrate dehydratase: acnA (FRD01_09165).
* (2S,3R)-3-Hydroxybutane-1,2,3-tricarboxylate <=> Succinate. (2S,3R)-3-Hydroxybutane-1,2,3-tricarboxylate <=> Pyruvate + Succinate (R00409, EC 4.1.3.30). Catalysed by isocitrate/methylisocitrate lyase: aceA (FRD01_18095).
* Propanoyl-CoA <=> Propionyladenylate. Propionyladenylate + CoA <=> AMP + Propanoyl-CoA (R00926, EC 6.2.1.1). Catalysed by acetyl-CoA synthetase: acs (FRD01_10515).
* Propionyladenylate <=> Propanoate. ATP + Propanoate <=> Diphosphate + Propionyladenylate (R01354, EC 6.2.1.1). Catalysed by acetyl-CoA synthetase: acs.
* Thiamin diphosphate + 2-Oxobutanoate => 2-(alpha-Hydroxypropyl)thiamine diphosphate. 2-Oxobutanoate + Thiamin diphosphate <=> 2-(alpha-Hydroxypropyl)thiamine diphosphate + CO2 (R10996, EC 1.2.4.4). Catalysed by 2-oxoisovalerate dehydrogenase E1 component: FRD01_06365.
* 2-(alpha-Hydroxypropyl)thiamine diphosphate + Enzyme N6-(lipoyl)lysine <=> Enzyme N6-(S-propyldihydrolipoyl)lysine + Thiamin diphosphate (R10997, EC 1.2.4.4). Catalysed by 2-oxoisovalerate dehydrogenase E1 component: FRD01_06365.
* Enzyme N6-(dihydrolipoyl)lysine => Enzyme N6-(lipoyl)lysine. Enzyme N6-(dihydrolipoyl)lysine + NAD+ <=> Enzyme N6-(lipoyl)lysine + NADH + H+ (R07618, EC 1.8.1.4). Catalysed by dihydrolipoyl dehydrogenase: lpdA (FRD01_11435), lpdA (FRD01_11810), FRD01_17225.
* Propanoate <=> Propanoyl phosphate. ATP + Propanoate <=> ADP + Propanoyl phosphate (R01353, EC 2.7.2.1). Catalysed by acetate kinase: FRD01_13610.
* Acetyl-CoA => Malonyl-CoA. ATP + Acetyl-CoA + HCO3- <=> ADP + Orthophosphate + Malonyl-CoA (R00742, EC 6.4.1.2). Catalysed by acetyl-CoA carboxylase, biotin carboxylase subunit: FRD01_02620, accC (FRD01_19565); acetyl-CoA carboxylase biotin carboxyl carrier protein: FRD01_02625.
* (S)-Methylmalonate semialdehyde => Propanoyl-CoA. (S)-Methylmalonate semialdehyde + CoA + NAD+ <=> Propanoyl-CoA + CO2 + NADH + H+ (R00935, EC 1.2.1.27). Catalysed by malonate-semialdehyde dehydrogenase (acetylating) / methylmalonate-semialdehyde dehydrogenase: FRD01_15775.
* Succinate <=> Succinyl-CoA. ATP + Succinate + CoA <=> ADP + Orthophosphate + Succinyl-CoA (R00405, EC 6.2.1.5). Catalysed by succinyl-CoA synthetase alpha subunit: sucD (FRD01_01625); succinyl-CoA synthetase beta subunit: sucC (FRD01_01620).
* Propanal => Propanoyl-CoA. Propanal + NAD+ + CoA <=> Propanoyl-CoA + NADH + H+ (R09097, EC 1.2.1.87). Catalysed by propionaldehyde dehydrogenase: FRD01_01510.

The pathway described above: Propanoate metabolism - Allomicrovenator marinus
KEGG pathway bbae00640
Class: Metabolism > Carbohydrate metabolism
